A KEGG organism pathway
Organism: Pseudomonas coronafaciens pv. oryzae (Prokaryotes > Bacteria > other Gammaproteobacteria > Pseudomonas)
Projected from a reference pathway through KEGG orthologs, so not all of it need apply to this organism.

Reactions
  Homogentisate => 4-Maleylacetoacetate. Homogentisate + Oxygen <=> 4-Maleylacetoacetate (R02519, EC 1.13.11.5). Catalysed by homogentisate 1,2-dioxygenase: POR16_15185.
  4-Fumarylacetoacetate => Fumarate + Acetoacetate. Acetoacetate + Fumarate <=> 4-Fumarylacetoacetate + H2O (R01364, EC 3.7.1.2). Catalysed by fumarylacetoacetase: fahA (POR16_15180).
  Acrylic acid => Propenoyl-CoA. Acetyl-CoA + Acrylic acid <=> Acetate + Propenoyl-CoA (R05509, EC 2.8.3.12). Catalysed by glutaconate CoA-transferase, subunit B: POR16_05280.
  Acrylamide => Acrylic acid. Acrylic acid + Ammonia <=> Acrylamide + H2O (R05551, EC 3.5.1.4). Catalysed by amidase: POR16_03945, POR16_10655.
  2-Phenylacetamide => Phenylacetic acid. 2-Phenylacetamide + H2O <=> Phenylacetic acid + Ammonia (R02540, EC 3.5.1.4). Catalysed by amidase: POR16_03945, POR16_10655.

Other genes on the map
  POR16_05275: CoA transferase subunit

Name of this pathway: Styrene degradation - Pseudomonas coronafaciens pv. oryzae
KEGG pathway pcof00643
Class: Metabolism > Xenobiotics biodegradation and metabolism
